Lipid metabolism > sphingolipid biosynthesis > sphingosine transfer protein
Saccharum spontaneum, MapMan bin assignment (PLAZA 5.0)

Identifier: 5.4.7
Parent bin: Lipid metabolism > sphingolipid biosynthesis

Genes assigned to this bin (7):
Sspon.01G0029630-1A Sspon.01G0029630-2D Sspon.01G0047090-2C Sspon.01G0029630-1P Sspon.01G0047090-3D Sspon.01G0047090-1B Sspon.01G0029630-2P
